MapMan bin: Coenzyme metabolism > molybdenum cofactor biosynthesis > precursor Z biosynthesis > accessory protein (CNX3)
Species: Oryza brachyantha
Database: MapMan bin assignment (PLAZA 5.0)
Identifier: 7.1.1.2
Parent bin: Coenzyme metabolism > molybdenum cofactor biosynthesis > precursor Z biosynthesis

Genes assigned to this bin (1):
- LOC102709833 (cyclic pyranopterin monophosphate synthase, mitochondrial)
